Organism: Secale cereale
Source: MapMan bin assignment (PLAZA 5.0)

ER export (50):
GWHGASIY041380, GWHGASIY021090, GWHGASIY026595, GWHGASIY028241, GWHGASIY014438, GWHGASIY039731, GWHGASIY014656, GWHGASIY040663, GWHGASIY025699, GWHGASIY040665, GWHGASIY035987, GWHGASIY024884, GWHGASIY022057, GWHGASIY028226, GWHGASIY041375, GWHGASIY025054, GWHGASIY038978, GWHGASIY026588, GWHGASIY000454, GWHGASIY013195, GWHGASIY027091, GWHGASIY007984, GWHGASIY011333, GWHGASIY006036, GWHGASIY042130,
GWHGASIY021065, GWHGASIY019830, GWHGASIY037114, GWHGASIY014154, GWHGASIY007061, GWHGASIY029878, GWHGASIY018855, GWHGASIY032143, GWHGASIY029577, GWHGASIY014901, GWHGASIY009462, GWHGASIY023159, GWHGASIY007183, GWHGASIY032762, GWHGASIY027033, GWHGASIY006862, GWHGASIY033452, GWHGASIY007704, GWHGASIY007000, GWHGASIY025698, GWHGASIY018716, GWHGASIY019041, GWHGASIY029881, GWHGASIY011397, GWHGASIY022232

Golgi-ER retrograde (50):
GWHGASIY006289, GWHGASIY028706, GWHGASIY003738, GWHGASIY021985, GWHGASIY038243, GWHGASIY007793, GWHGASIY007792, GWHGASIY012472, GWHGASIY007944, GWHGASIY028846, GWHGASIY018980, GWHGASIY009558, GWHGASIY016167, GWHGASIY014832, GWHGASIY036985, GWHGASIY003004, GWHGASIY026672, GWHGASIY014833, GWHGASIY033131, GWHGASIY021143, GWHGASIY030295, GWHGASIY017519, GWHGASIY033496, GWHGASIY003744, GWHGASIY003007,
GWHGASIY018370, GWHGASIY031703, GWHGASIY040506, GWHGASIY039307, GWHGASIY041255, GWHGASIY009132, GWHGASIY033498, GWHGASIY003883, GWHGASIY036990, GWHGASIY006401, GWHGASIY024149, GWHGASIY036644, GWHGASIY001864, GWHGASIY016578, GWHGASIY025712, GWHGASIY004006, GWHGASIY038938, GWHGASIY006586, GWHGASIY010481, GWHGASIY016543, GWHGASIY004805, GWHGASIY036921, GWHGASIY000890, GWHGASIY039283, GWHGASIY024954

Post-Golgi (342):
GWHGASIY038579, GWHGASIY034197, GWHGASIY025437, GWHGASIY001991, GWHGASIY017987, GWHGASIY002745, GWHGASIY003743, GWHGASIY020757, GWHGASIY012165, GWHGASIY003679, GWHGASIY000034, GWHGASIY003431, GWHGASIY008028, GWHGASIY005920, GWHGASIY027575, GWHGASIY027404, GWHGASIY002399, GWHGASIY028559, GWHGASIY004616, GWHGASIY039608, GWHGASIY039153, GWHGASIY031975, GWHGASIY003430, GWHGASIY013680, GWHGASIY035961,
GWHGASIY022633, GWHGASIY009800, GWHGASIY001909, GWHGASIY030655, GWHGASIY036484, GWHGASIY008174, GWHGASIY013118, GWHGASIY030781, GWHGASIY003159, GWHGASIY042122, GWHGASIY018407, GWHGASIY032534, GWHGASIY017131, GWHGASIY025203, GWHGASIY023391, GWHGASIY002686, GWHGASIY018095, GWHGASIY017984, GWHGASIY029171, GWHGASIY028162, GWHGASIY008625, GWHGASIY010079, GWHGASIY003582, GWHGASIY004585, GWHGASIY004522,
GWHGASIY038482, GWHGASIY039272, GWHGASIY036785, GWHGASIY000166, GWHGASIY024566, GWHGASIY002688, GWHGASIY040319, GWHGASIY033004, GWHGASIY034325, GWHGASIY007711, GWHGASIY025892, GWHGASIY036705, GWHGASIY037991, GWHGASIY017609, GWHGASIY025768, GWHGASIY026740, GWHGASIY039365, GWHGASIY025486, GWHGASIY013944, GWHGASIY014662, GWHGASIY002755, GWHGASIY034910, GWHGASIY000340, GWHGASIY014526, GWHGASIY030022,
GWHGASIY008370, GWHGASIY029149, GWHGASIY020187, GWHGASIY008165, GWHGASIY004399, GWHGASIY029169, GWHGASIY023125, GWHGASIY001702, GWHGASIY035364, GWHGASIY022629, GWHGASIY024285, GWHGASIY021549, GWHGASIY015000, GWHGASIY013404, GWHGASIY039185, GWHGASIY024636, GWHGASIY004586, GWHGASIY003937, GWHGASIY031836, GWHGASIY034935, GWHGASIY015463, GWHGASIY011895, GWHGASIY028919, GWHGASIY015541, GWHGASIY014809,
GWHGASIY029832, GWHGASIY015816, GWHGASIY038272, GWHGASIY009279, GWHGASIY031600, GWHGASIY030710, GWHGASIY017833, GWHGASIY001678, GWHGASIY019477, GWHGASIY002021, GWHGASIY041307, GWHGASIY039366, GWHGASIY037796, GWHGASIY024305, GWHGASIY007267, GWHGASIY002255, GWHGASIY004453, GWHGASIY011950, GWHGASIY043523, GWHGASIY020257, GWHGASIY003740, GWHGASIY018719, GWHGASIY017821, GWHGASIY038642, GWHGASIY039292,
GWHGASIY040399, GWHGASIY036871, GWHGASIY019200, GWHGASIY004372, GWHGASIY024941, GWHGASIY042665, GWHGASIY019967, GWHGASIY030752, GWHGASIY028714, GWHGASIY019964, GWHGASIY037919, GWHGASIY014962, GWHGASIY014766, GWHGASIY007938, GWHGASIY029180, GWHGASIY041491, GWHGASIY029511, GWHGASIY018726, GWHGASIY040768, GWHGASIY018999, GWHGASIY035067, GWHGASIY024997, GWHGASIY007129, GWHGASIY003197, GWHGASIY030440,
GWHGASIY027951, GWHGASIY016341, GWHGASIY008129, GWHGASIY031414, GWHGASIY043398, GWHGASIY035479, GWHGASIY000183, GWHGASIY002782, GWHGASIY024470, GWHGASIY014389, GWHGASIY031477, GWHGASIY000445, GWHGASIY041573, GWHGASIY027224, GWHGASIY037637, GWHGASIY040296, GWHGASIY042936, GWHGASIY040454, GWHGASIY028922, GWHGASIY015491, GWHGASIY042569, GWHGASIY015946, GWHGASIY013117, GWHGASIY034221, GWHGASIY043269,
GWHGASIY020181, GWHGASIY022624, GWHGASIY024087, GWHGASIY015514, GWHGASIY018605, GWHGASIY016575, GWHGASIY013893, GWHGASIY038455, GWHGASIY038675, GWHGASIY032238, GWHGASIY027183, GWHGASIY003987, GWHGASIY003579, GWHGASIY040913, GWHGASIY001802, GWHGASIY014508, GWHGASIY011643, GWHGASIY016819, GWHGASIY024568, GWHGASIY008150, GWHGASIY039600, GWHGASIY015584, GWHGASIY020146, GWHGASIY040409, GWHGASIY028619,
GWHGASIY039623, GWHGASIY020077, GWHGASIY029418, GWHGASIY042323, GWHGASIY007934, GWHGASIY021482, GWHGASIY035526, GWHGASIY038554, GWHGASIY032046, GWHGASIY024909, GWHGASIY029772, GWHGASIY032867, GWHGASIY020275, GWHGASIY019054, GWHGASIY019487, GWHGASIY040288, GWHGASIY032264, GWHGASIY028057, GWHGASIY018764, GWHGASIY006479, GWHGASIY002459, GWHGASIY018973, GWHGASIY016646, GWHGASIY031550, GWHGASIY037630,
GWHGASIY018368, GWHGASIY032749, GWHGASIY004644, GWHGASIY030708, GWHGASIY036816, GWHGASIY012427, GWHGASIY000223, GWHGASIY014455, GWHGASIY038672, GWHGASIY034652, GWHGASIY037079, GWHGASIY007772, GWHGASIY037578, GWHGASIY028168, GWHGASIY029148, GWHGASIY007472, GWHGASIY037781, GWHGASIY038128, GWHGASIY035969, GWHGASIY039022, GWHGASIY004983, GWHGASIY016491, GWHGASIY003497, GWHGASIY027134, GWHGASIY018286,
GWHGASIY028649, GWHGASIY028720, GWHGASIY035194, GWHGASIY034927, GWHGASIY041567, GWHGASIY026780, GWHGASIY038951, GWHGASIY015237, GWHGASIY032500, GWHGASIY024354, GWHGASIY040587, GWHGASIY041024, GWHGASIY011855, GWHGASIY018588, GWHGASIY008252, GWHGASIY010508, GWHGASIY009275, GWHGASIY029613, GWHGASIY006145, GWHGASIY033213, GWHGASIY003795, GWHGASIY025540, GWHGASIY029592, GWHGASIY001694, GWHGASIY006161,
GWHGASIY042541, GWHGASIY011137, GWHGASIY012262, GWHGASIY029602, GWHGASIY016797, GWHGASIY032925, GWHGASIY028573, GWHGASIY003205, GWHGASIY028650, GWHGASIY032781, GWHGASIY000222, GWHGASIY007766, GWHGASIY028036, GWHGASIY013442, GWHGASIY042830, GWHGASIY015607, GWHGASIY019578, GWHGASIY043630, GWHGASIY031723, GWHGASIY023387, GWHGASIY005073, GWHGASIY015371, GWHGASIY028568, GWHGASIY037928, GWHGASIY035643,
GWHGASIY024972, GWHGASIY039331, GWHGASIY036317, GWHGASIY008238, GWHGASIY038568, GWHGASIY013593, GWHGASIY027239, GWHGASIY011239, GWHGASIY019660, GWHGASIY032717, GWHGASIY028509, GWHGASIY038370, GWHGASIY028716, GWHGASIY004799, GWHGASIY000971, GWHGASIY022634, GWHGASIY004563, GWHGASIY017437, GWHGASIY024942, GWHGASIY039077, GWHGASIY016918, GWHGASIY027394, GWHGASIY019341, GWHGASIY036190, GWHGASIY020936,
GWHGASIY015312, GWHGASIY017231, GWHGASIY006162, GWHGASIY035211, GWHGASIY025952, GWHGASIY025564, GWHGASIY032260, GWHGASIY018277, GWHGASIY039560, GWHGASIY034004, GWHGASIY009975, GWHGASIY042908, GWHGASIY017222, GWHGASIY023176, GWHGASIY019612, GWHGASIY034189, GWHGASIY040119

Endocytic (89):
GWHGASIY000083, GWHGASIY000090, GWHGASIY000833, GWHGASIY000837, GWHGASIY001819, GWHGASIY001868, GWHGASIY001925, GWHGASIY001926, GWHGASIY002203, GWHGASIY002211, GWHGASIY002420, GWHGASIY002424, GWHGASIY002685, GWHGASIY002689, GWHGASIY002930, GWHGASIY003460, GWHGASIY003879, GWHGASIY007652, GWHGASIY009445, GWHGASIY010206, GWHGASIY011771, GWHGASIY011799, GWHGASIY011894, GWHGASIY013071, GWHGASIY013620,
GWHGASIY014480, GWHGASIY014880, GWHGASIY015288, GWHGASIY015396, GWHGASIY015413, GWHGASIY015416, GWHGASIY015590, GWHGASIY015702, GWHGASIY016193, GWHGASIY016429, GWHGASIY016440, GWHGASIY016771, GWHGASIY018353, GWHGASIY018489, GWHGASIY019088, GWHGASIY019566, GWHGASIY019677, GWHGASIY020475, GWHGASIY021630, GWHGASIY023002, GWHGASIY025457, GWHGASIY025570, GWHGASIY025739, GWHGASIY026612, GWHGASIY027209,
GWHGASIY027216, GWHGASIY027292, GWHGASIY027398, GWHGASIY027726, GWHGASIY027896, GWHGASIY028115, GWHGASIY029010, GWHGASIY029106, GWHGASIY031246, GWHGASIY031636, GWHGASIY031639, GWHGASIY031648, GWHGASIY031932, GWHGASIY031933, GWHGASIY032040, GWHGASIY032860, GWHGASIY033086, GWHGASIY033684, GWHGASIY034647, GWHGASIY034933, GWHGASIY035381, GWHGASIY035412, GWHGASIY035957, GWHGASIY036325, GWHGASIY037527,
GWHGASIY037539, GWHGASIY038424, GWHGASIY038425, GWHGASIY039414, GWHGASIY039574, GWHGASIY039790, GWHGASIY040192, GWHGASIY040237, GWHGASIY040932, GWHGASIY041025, GWHGASIY041258, GWHGASIY042151, GWHGASIY043869, GWHGASIY043888

Exocytic (64):
GWHGASIY025285, GWHGASIY003585, GWHGASIY015149, GWHGASIY018893, GWHGASIY023963, GWHGASIY043418, GWHGASIY037620, GWHGASIY025070, GWHGASIY018646, GWHGASIY020040, GWHGASIY017397, GWHGASIY026191, GWHGASIY040813, GWHGASIY012032, GWHGASIY016190, GWHGASIY033165, GWHGASIY014911, GWHGASIY017824, GWHGASIY000035, GWHGASIY008564, GWHGASIY039201, GWHGASIY008617, GWHGASIY025252, GWHGASIY004209, GWHGASIY016813,
GWHGASIY007768, GWHGASIY028541, GWHGASIY007746, GWHGASIY008918, GWHGASIY042196, GWHGASIY005231, GWHGASIY011032, GWHGASIY012031, GWHGASIY019202, GWHGASIY043080, GWHGASIY033167, GWHGASIY000887, GWHGASIY029222, GWHGASIY033125, GWHGASIY021503, GWHGASIY001391, GWHGASIY026155, GWHGASIY005232, GWHGASIY011458, GWHGASIY043227, GWHGASIY026154, GWHGASIY042813, GWHGASIY010755, GWHGASIY039309, GWHGASIY032855,
GWHGASIY019192, GWHGASIY029219, GWHGASIY007883, GWHGASIY029208, GWHGASIY014964, GWHGASIY017688, GWHGASIY016057, GWHGASIY033255, GWHGASIY019426, GWHGASIY017825, GWHGASIY011030, GWHGASIY019360, GWHGASIY037821, GWHGASIY003639

MapMan bin: Vesicle trafficking
Identifier: 22
Child terms with annotated genes: Vesicle trafficking > ER export trafficking (50); Vesicle trafficking > Golgi-ER retrograde trafficking (50); Vesicle trafficking > post-Golgi trafficking (342); Vesicle trafficking > endocytic trafficking (89); Vesicle trafficking > exocytic trafficking (64)
